Valine, leucine and isoleucine degradation - Cutibacterium equinum
KEGG pathway cequ00280
Organism: Cutibacterium equinum (Prokaryotes > Bacteria > Actinomycetota > Cutibacterium)
The steps and any description are KEGG's general ones. This genome's genes are matched to them by orthology.
Class: Metabolism > Amino acid metabolism

Propanoyl-CoA metabolism, propanoyl-CoA => succinyl-CoA (module M00741, partly present)
Step 1: Propanoyl-CoA => (S)-Methylmalonyl-CoA. ATP + Propanoyl-CoA + HCO3- <=> ADP + Orthophosphate + (S)-Methylmalonyl-CoA (R01859, EC 6.4.1.3). Catalysed by acetyl-CoA/propionyl-CoA/long-chain acyl-CoA carboxylase, biotin carboxylase, biotin carboxyl carrier protein: O6R08_07810; propionyl-CoA/long-chain acyl-CoA carboxylase carboxyl transferase subunit: O6R08_07695.
Step 2: (S)-Methylmalonyl-CoA <=> (R)-Methylmalonyl-CoA. (R)-Methylmalonyl-CoA <=> (S)-Methylmalonyl-CoA (R02765, EC 5.1.99.1). Catalysed by methylmalonyl-CoA/ethylmalonyl-CoA epimerase: mce (O6R08_04980).
Step 3: (R)-Methylmalonyl-CoA <=> Succinyl-CoA (R00833, EC 5.4.99.2). Catalysed by methylmalonyl-CoA mutase: mutA (O6R08_02795), scpA (O6R08_02800).

Further reactions
L-Leucine <=> 4-Methyl-2-oxopentanoate. L-Leucine + 2-Oxoglutarate <=> 4-Methyl-2-oxopentanoate + L-Glutamate (R01090, EC 2.6.1.42). Catalysed by branched-chain amino acid aminotransferase: O6R08_06180.
4-Methyl-2-oxopentanoate + Thiamin diphosphate => 3-Methyl-1-hydroxybutyl-ThPP. 4-Methyl-2-oxopentanoate + Thiamin diphosphate <=> 3-Methyl-1-hydroxybutyl-ThPP + CO2 (R07601, EC 1.2.4.4). Catalysed by 2-oxoisovalerate dehydrogenase E1 component subunit alpha: pdhA (O6R08_09695); 2-oxoisovalerate dehydrogenase E1 component subunit beta: O6R08_09690.
3-Methyl-1-hydroxybutyl-ThPP + Enzyme N6-(lipoyl)lysine <=> [Dihydrolipoyllysine-residue (2-methylpropanoyl)transferase] S-(3-methylbutanoyl)dihydrolipoyllysine + Thiamin diphosphate (R07602, EC 1.2.4.4). Catalysed by 2-oxoisovalerate dehydrogenase E1 component subunit alpha: pdhA; 2-oxoisovalerate dehydrogenase E1 component subunit beta: O6R08_09690.
[Dihydrolipoyllysine-residue (2-methylpropanoyl)transferase] S-(3-methylbutanoyl)dihydrolipoyllysine => 3-Methylbutanoyl-CoA + Enzyme N6-(dihydrolipoyl)lysine. 3-Methylbutanoyl-CoA + Enzyme N6-(dihydrolipoyl)lysine <=> CoA + [Dihydrolipoyllysine-residue (2-methylpropanoyl)transferase] S-(3-methylbutanoyl)dihydrolipoyllysine (R04097, EC 2.3.1.168). Catalysed by 2-oxoisovalerate dehydrogenase E2 component (dihydrolipoyl transacylase): O6R08_09685.
Enzyme N6-(dihydrolipoyl)lysine => Enzyme N6-(lipoyl)lysine. Enzyme N6-(dihydrolipoyl)lysine + NAD+ <=> Enzyme N6-(lipoyl)lysine + NADH + H+ (R07618, EC 1.8.1.4). Catalysed by dihydrolipoyl dehydrogenase: lpdA (O6R08_05500).
3-Methyl-2-oxobutanoic acid + Thiamin diphosphate => 2-Methyl-1-hydroxypropyl-ThPP. 3-Methyl-2-oxobutanoic acid + Thiamin diphosphate <=> 2-Methyl-1-hydroxypropyl-ThPP + CO2 (R07599, EC 1.2.4.4). Catalysed by 2-oxoisovalerate dehydrogenase E1 component subunit alpha: pdhA; 2-oxoisovalerate dehydrogenase E1 component subunit beta: O6R08_09690.
2-Methyl-1-hydroxypropyl-ThPP + Enzyme N6-(lipoyl)lysine <=> [Dihydrolipoyllysine-residue (2-methylpropanoyl)transferase] S-(2-methylpropanoyl)dihydrolipoyllysine + Thiamin diphosphate (R07600, EC 1.2.4.4). Catalysed by 2-oxoisovalerate dehydrogenase E1 component subunit alpha: pdhA; 2-oxoisovalerate dehydrogenase E1 component subunit beta: O6R08_09690.
(S)-3-Methyl-2-oxopentanoic acid + Thiamin diphosphate => 2-Methyl-1-hydroxybutyl-ThPP. (S)-3-Methyl-2-oxopentanoic acid + Thiamin diphosphate <=> 2-Methyl-1-hydroxybutyl-ThPP + CO2 (R07603, EC 1.2.4.4). Catalysed by 2-oxoisovalerate dehydrogenase E1 component subunit alpha: pdhA; 2-oxoisovalerate dehydrogenase E1 component subunit beta: O6R08_09690.
Enzyme N6-(lipoyl)lysine + 2-Methyl-1-hydroxybutyl-ThPP => [Dihydrolipoyllysine-residue (2-methylpropanoyl)transferase] S-(2-methylbutanoyl)dihydrolipoyllysine + Thiamin diphosphate. 2-Methyl-1-hydroxybutyl-ThPP + Enzyme N6-(lipoyl)lysine <=> [Dihydrolipoyllysine-residue (2-methylpropanoyl)transferase] S-(2-methylbutanoyl)dihydrolipoyllysine + Thiamin diphosphate (R07604, EC 1.2.4.4). Catalysed by 2-oxoisovalerate dehydrogenase E1 component subunit alpha: pdhA; 2-oxoisovalerate dehydrogenase E1 component subunit beta: O6R08_09690.
[Dihydrolipoyllysine-residue (2-methylpropanoyl)transferase] S-(2-methylbutanoyl)dihydrolipoyllysine => (S)-2-Methylbutanoyl-CoA + Enzyme N6-(dihydrolipoyl)lysine. (S)-2-Methylbutanoyl-CoA + Enzyme N6-(dihydrolipoyl)lysine <=> CoA + [Dihydrolipoyllysine-residue (2-methylpropanoyl)transferase] S-(2-methylbutanoyl)dihydrolipoyllysine (R03174, EC 2.3.1.168). Catalysed by 2-oxoisovalerate dehydrogenase E2 component (dihydrolipoyl transacylase): O6R08_09685.
[Dihydrolipoyllysine-residue (2-methylpropanoyl)transferase] S-(2-methylpropanoyl)dihydrolipoyllysine => 2-Methylpropanoyl-CoA + Enzyme N6-(dihydrolipoyl)lysine. 2-Methylpropanoyl-CoA + Enzyme N6-(dihydrolipoyl)lysine <=> CoA + [Dihydrolipoyllysine-residue (2-methylpropanoyl)transferase] S-(2-methylpropanoyl)dihydrolipoyllysine (R02662, EC 2.3.1.168). Catalysed by 2-oxoisovalerate dehydrogenase E2 component (dihydrolipoyl transacylase): O6R08_09685.
L-Valine <=> 3-Methyl-2-oxobutanoic acid. L-Valine + 2-Oxoglutarate <=> 3-Methyl-2-oxobutanoic acid + L-Glutamate (R01214, EC 2.6.1.42). Catalysed by branched-chain amino acid aminotransferase: O6R08_06180.
2-Methyl-3-oxopropanoate => Propanoyl-CoA. 2-Methyl-3-oxopropanoate + CoA + NAD+ <=> Propanoyl-CoA + CO2 + NADH + H+ (R00922, EC 1.2.1.27). Catalysed by malonate-semialdehyde dehydrogenase (acetylating) / methylmalonate-semialdehyde dehydrogenase: O6R08_02015.
L-Isoleucine <=> (S)-3-Methyl-2-oxopentanoic acid. L-Isoleucine + 2-Oxoglutarate <=> (S)-3-Methyl-2-oxopentanoic acid + L-Glutamate (R02199, EC 2.6.1.42). Catalysed by branched-chain amino acid aminotransferase: O6R08_06180.
